A KEGG organism pathway
Organism: Treponema brennaborense (Prokaryotes > Bacteria > Spirochaetota > Treponema)
Genes are placed on KEGG's reference pathway by orthology. The organism may not use every step.
Only part of this genome's gene assignments is listed here.

## Interactions and regulation (reference wiring, genes placed by orthology)
* Trebr_0105 [cheA]/Trebr_0762 [cheA]/Trebr_1491 [cheA] activates Trebr_0102 [cheY]/Trebr_0194 [cheY]/Trebr_0765 [cheY] and Trebr_0103 [cheB]/Trebr_0720 [cheB]/Trebr_1493 [cheB] by phosphorylation.
* Trebr_0103 [cheB]/Trebr_0720 [cheB]/Trebr_1493 [cheB] activates and inhibits Trebr_0268 [mcp] group (Trebr_0268 [mcp], Trebr_0335 [mcp], Trebr_0345 [mcp], Trebr_0456 [mcp], Trebr_0457 [mcp], Trebr_0505 [mcp], Trebr_0575 [mcp], Trebr_0862 [mcp], Trebr_0900 [mcp], Trebr_1108 [mcp], Trebr_1178 [mcp], Trebr_1288 [mcp], Trebr_1488 [mcp], Trebr_1489 [mcp], Trebr_1794 [mcp], Trebr_2044 [mcp], Trebr_2144 [mcp], Trebr_2195 [mcp], Trebr_2419 [mcp]) by demethylation.
* Trebr_0268 [mcp] group activates the complex of Trebr_0100 [cheW] group (Trebr_0100 [cheW], Trebr_0101 [cheW], Trebr_0107 [cheW], Trebr_0763 [cheW], Trebr_1257 [cheW]) + Trebr_0105 [cheA]/Trebr_0762 [cheA]/Trebr_1491 [cheA].
* Trebr_0102 [cheY]/Trebr_0194 [cheY]/Trebr_0765 [cheY] acts indirectly on the complex of Trebr_1599 [fliN] + Trebr_1600 [fliM] + Trebr_0965 [fliG]/Trebr_1733 [fliG].
* The complex of Trebr_1599 [fliN] + Trebr_1600 [fliM] + Trebr_0965 [fliG]/Trebr_1733 [fliG] acts indirectly on the complex of Trebr_1603 [motA] + Trebr_1602 [motB].
* Trebr_0108 [cheD] activates Trebr_0268 [mcp] group.
* Trebr_0104 [cheR]/Trebr_0719 [cheR]/Trebr_1492 [cheR] activates and inhibits Trebr_0268 [mcp] group by methylation.
* Trebr_0195 [cheX]/Trebr_0764 [cheX] inhibits Trebr_0102 [cheY]/Trebr_0194 [cheY]/Trebr_0765 [cheY] by dephosphorylation.
* Trebr_1599 [fliN] inhibits Trebr_0102 [cheY]/Trebr_0194 [cheY]/Trebr_0765 [cheY] by dephosphorylation.
* D-Ribose activates Trebr_1233 [rbsB].
* D-Galactose activates Trebr_1083 [mglB].

## Genes
* Trebr_0104: MCP methyltransferase, CheR-type [K00575; EC 2.1.1.80]
* Trebr_0719: MCP methyltransferase, CheR-type [K00575; EC 2.1.1.80]
* Trebr_1492: MCP methyltransferase, CheR-type [K00575; EC 2.1.1.80]
* Trebr_0965: flagellar motor switch protein FliG [K02410]
* Trebr_1733: flagellar motor switch protein FliG [K02410]
* Trebr_1600: flagellar motor switch protein FliM [K02416]
* Trebr_1599: flagellar motor switch protein FliN [K02417]
* Trebr_1603: MotA/TolQ/ExbB proton channel [K02556]
* Trebr_1602: OmpA/MotB domain protein [K02557]
* Trebr_0268: methyl-accepting chemotaxis sensory transducer [K03406]
* Trebr_0335: methyl-accepting chemotaxis sensory transducer with Cache sensor [K03406]
* Trebr_0345: methyl-accepting chemotaxis sensory transducer [K03406]
* Trebr_0456: methyl-accepting chemotaxis sensory transducer [K03406]
* Trebr_0457: methyl-accepting chemotaxis sensory transducer [K03406]
* Trebr_0505: methyl-accepting chemotaxis sensory transducer with Cache sensor [K03406]
* Trebr_0575: methyl-accepting chemotaxis sensory transducer [K03406]
* Trebr_0862: methyl-accepting chemotaxis sensory transducer [K03406]
* Trebr_0900: methyl-accepting chemotaxis sensory transducer [K03406]
* Trebr_1108: methyl-accepting chemotaxis sensory transducer [K03406]
* Trebr_1178: methyl-accepting chemotaxis sensory transducer with Cache sensor [K03406]
* Trebr_1288: methyl-accepting chemotaxis sensory transducer [K03406]
* Trebr_1488: methyl-accepting chemotaxis sensory transducer [K03406]
* Trebr_1489: methyl-accepting chemotaxis sensory transducer [K03406]
* Trebr_1794: methyl-accepting chemotaxis sensory transducer [K03406]
* Trebr_2044: methyl-accepting chemotaxis sensory transducer [K03406]
* Trebr_2144: methyl-accepting chemotaxis sensory transducer [K03406]
* Trebr_2195: methyl-accepting chemotaxis sensory transducer [K03406]
* Trebr_2419: methyl-accepting chemotaxis sensory transducer [K03406]
* Trebr_0105: CheA signal transduction histidine kinase [K03407; EC 2.7.13.3]
* Trebr_0762: CheA signal transduction histidine kinase [K03407; EC 2.7.13.3]
* Trebr_1491: CheA signal transduction histidine kinase [K03407; EC 2.7.13.3]
* Trebr_0100: CheW protein [K03408]
* Trebr_0101: CheW protein [K03408]
* Trebr_0107: CheW protein [K03408]
* Trebr_0763: MCP methyltransferase, CheR-type [K03408]
* Trebr_1257: CheW protein [K03408]
* Trebr_0195: hypothetical protein [K03409]
* Trebr_0764: CheC domain protein [K03409]
* Trebr_0108: CheD [K03411; EC 3.5.1.44]
* Trebr_0103: response regulator receiver modulated CheB methylesterase [K03412; EC 3.1.1.61, 3.5.1.44]
* Trebr_0720: response regulator receiver modulated CheB methylesterase [K03412; EC 3.1.1.61, 3.5.1.44]
* Trebr_1493: CheB methylesterase [K03412; EC 3.1.1.61, 3.5.1.44]
* Trebr_0102: response regulator receiver protein [K03413]
* Trebr_0194: response regulator receiver protein [K03413]
* Trebr_0765: response regulator receiver protein [K03413]
* Trebr_1233: periplasmic binding protein/LacI transcriptional regulator [K10439]
* Trebr_1083: galactose/glucose-binding lipoprotein [K10540]

This pathway is Bacterial chemotaxis - Treponema brennaborense.
KEGG pathway tbe02030
Class: Cellular Processes > Cell motility
